A KEGG organism pathway
Organism: Agromyces aureus (Prokaryotes > Bacteria > Actinomycetota > Agromyces)
Projected from a reference pathway through KEGG orthologs, so not all of it need apply to this organism.

## Reactions
  Malonyl-[acp] methyl ester => 3-Ketoglutaryl-[acp] methyl ester. Malonyl-[acp] methyl ester + Malonyl-[acyl-carrier protein] <=> 3-Ketoglutaryl-[acp] methyl ester + CO2 + Acyl-carrier protein (R10115, EC 2.3.1.179). Catalysed by 3-oxoacyl-[acyl-carrier-protein] synthase II: ATC03_10515.
  3-Ketoglutaryl-[acp] methyl ester => 3-Hydroxyglutaryl-[acp] methyl ester. 3-Ketoglutaryl-[acp] methyl ester + NADPH + H+ <=> 3-Hydroxyglutaryl-[acp] methyl ester + NADP+ (R10116, EC 1.1.1.100). Catalysed by 3-oxoacyl-[acyl-carrier protein] reductase: ATC03_09990, ATC03_10080, ATC03_16320, ATC03_18610.
  Glutaryl-[acp] methyl ester => 3-Ketopimeloyl-[acp] methyl ester. Glutaryl-[acp] methyl ester + Malonyl-[acyl-carrier protein] <=> 3-Ketopimeloyl-[acp] methyl ester + CO2 + Acyl-carrier protein (R10119, EC 2.3.1.179). Catalysed by 3-oxoacyl-[acyl-carrier-protein] synthase II: ATC03_10515.
  3-Ketopimeloyl-[acp] methyl ester => 3-Hydroxypimeloyl-[acp] methyl ester. 3-Ketopimeloyl-[acp] methyl ester + NADPH + H+ <=> 3-Hydroxypimeloyl-[acp] methyl ester + NADP+ (R10120, EC 1.1.1.100). Catalysed by 3-oxoacyl-[acyl-carrier protein] reductase: ATC03_09990, ATC03_10080, ATC03_16320, ATC03_18610.
  Biotin => Biotinyl-5'-AMP. ATP + Biotin <=> Diphosphate + Biotinyl-5'-AMP (R01074, EC 6.3.4.15). Catalysed by BirA family transcriptional regulator, biotin operon repressor / biotin---[acetyl-CoA-carboxylase] ligase: ATC03_14285.
  Biotinyl-5'-AMP => Holo-[carboxylase]. Biotinyl-5'-AMP + Apo-[carboxylase] <=> AMP + Holo-[carboxylase] (R05145, EC 6.3.4.15). Catalysed by BirA family transcriptional regulator, biotin operon repressor / biotin---[acetyl-CoA-carboxylase] ligase: ATC03_14285.

This pathway is Biotin metabolism - Agromyces aureus.
KEGG pathway agy00780
Class: Metabolism > Metabolism of cofactors and vitamins

Biotin (vitamin H or vitamin B7) is the essential cofactor of biotin-dependent carboxylases, such as pyruvate carboxylase and acetyl-CoA carboxylase. Mammals cannot synthesize biotin, while in bacteria, fungi, and plants it is synthesized from pimelate thioester through different pathways. In E. coli and many organisms, pimelate thioester is derived from malonyl-ACP. The pathway starts with the methylation to malonyl-ACP methyl ester, followed by the fatty acid chain elongation cycle to form pimeloyl-ACP methyl ester, which is then demethylated to form pimeloyl-ACP. Pimeloyl-ACP is converted to biotin through the final four steps in the biotin bicyclic ring assembly, which are conserved among biotin-producing organisms. In B. subtilis, biotin is derived from pimeloyl-ACP formed by oxidative cleavage of long-chain acyl-ACPs. Some bacteria synthesize biotin from pimeloyl-CoA derived from pimelate. Biotin is covalently attached to biotin-dependent carboxylase by biotin protein ligase, also known as holocarboxylase synthase in mammals, to form an active holocarboxylase. After degradation of the biotinylated carboxylase into biocytin, it is further degraded by biotinidase to release free biotin, which is recycled in holocarboxylase synthesis. Biotin is catabolized by beta-oxidation of the valeric acid side chain or oxidation of sulfur in the heterocyclic ring.
